Burkholderia pseudomallei sp. TSV202

Carbohydrate-active enzymes of this genome, by CAZy family (locus or protein name [GenBank protein]).
Taxonomy ID: 28450
Lineage: cellular organisms; Bacteria; Pseudomonadati; Pseudomonadota; Betaproteobacteria; Burkholderiales; Burkholderiaceae; Burkholderia; pseudomallei group
Glycoside Hydrolases (GH) in 47 proteins; GlycosylTransferases (GT) in 72 proteins; Polysaccharide Lyases (PL) in 1 proteins; Carbohydrate Esterases (CE) in 5 proteins; Auxiliary Activitys (AA) in 5 proteins; Carbohydrate-Binding Modules (CBM) in 14 proteins

GH2 (1): X994_2104 [AIV79027.1]
GH3 (3): X994_1194 [AIV76558.1]; X994_9 [AIV77808.1]; X994_5452 [AIV75741.1]
GH8 (1): X994_5532 [AIV74368.1]
GH13 (2): X994_1264 (TreY) [AIV77772.1]; X994_1259 (TreS) [AIV78837.1]
GH15 (1): X994_1610 [AIV78168.1]
GH15+CBM20 (1): X994_4535 (CgA) [AIV74485.1]
GH18+CBM5+CBM5 (1): X994_927 [AIV79949.1]
GH20 (1): X994_2196 (ChB) [AIV76959.1]
GH23 (4): X994_3530 [AIV78564.1]; X994_2438 [AIV77328.1]; X994_5591 [AIV75364.1]; X994_4387 [AIV74328.1]
GH23+CBM50+CBM50 (1): X994_1319 [AIV79315.1]
GH24 (1): X994_231 [AIV78905.1]
GH32 (1): X994_4077 [AIV76290.1]
GH36 (1): X994_4988 (fragment) [AIV75499.1]
GH37 (1): X994_3946 [AIV74382.1]
GH39 (2): X994_1134 [AIV79189.1]; X994_5115 [AIV74739.1]
GH68 (1): X994_4076 (LsdA) [AIV75372.1]
GH73 (1): X994_2422 (FlgJ) [AIV77612.1]
GH77 (1): X994_1263 (MalQ) [AIV77595.1]
GH79 (1): X994_1254 [AIV76869.1]
GH87 (1): X994_1502 [AIV79571.1]
GH88 (1): X994_6498 [AIV73733.1]
GH92 (1): X994_4520 [AIV76019.1]
GH102 (1): X994_3098 [AIV76884.1]
GH103 (1): X994_3643 (MltB) [AIV78909.1]
GH104 (2): X994_4626 [AIV75699.1]; X994_866 (R) [AIV77352.1]
GH176 (1): X994_3982 [AIV74248.1]
GHnc (8): X994_3848 [AIV75878.1]; X994_6353 [AIV73741.1]; X994_6355 [AIV73729.1]; X994_2661 [AIV79338.1]; X994_6594 [AIV73644.1]; X994_309 [AIV79816.1]; X994_2857 (RlpA) [AIV79229.1]; X994_567 [AIV77182.1]
GHnc+GH13 (1): X994_1258 [AIV79388.1]
GT1 (2): X994_4082 [AIV74215.1]; X994_5772 [AIV74480.1]
GT2 (19): X994_3481 [AIV76747.1]; X994_4798 [AIV74092.1]; X994_3879 [AIV74738.1]; X994_3491 [AIV79253.1]; X994_4873 [AIV74332.1]; X994_5537 (BcsA) [AIV76231.1]; X994_5774 [AIV74428.1]; X994_3484 [AIV79786.1]; X994_3482 [AIV79480.1]; X994_1592 [AIV77147.1]; X994_366 [AIV78053.1]; X994_4192 [AIV76253.1]; X994_5071 [AIV75422.1]; X994_4080 [AIV74493.1]; X994_605 [AIV76886.1]; X994_4196 [AIV76181.1]; X994_5270 [AIV75460.1]; X994_4889 [AIV76025.1]; X994_4803 [AIV75262.1]
GT2+GT2 (1): X994_3483 [AIV76776.1]
GT4 (17): X994_3490 [AIV76966.1]; X994_2821 [AIV79401.1]; X994_4800 [AIV76258.1]; X994_2095 [AIV76618.1]; X994_3385 [AIV79837.1]; X994_28 [AIV79234.1]; X994_5273 [AIV75614.1]; X994_1597 [AIV79763.1]; X994_1545 [AIV77818.1]; X994_577 [AIV76555.1]; X994_5274 [AIV75680.1]; X994_2108 [AIV77274.1]; X994_3353 [AIV79607.1]; X994_2111 [AIV78161.1]; X994_4807 [AIV75602.1]; X994_1594 [AIV79070.1]; X994_3348 (fragment) [AIV78011.1]
GT4+GT4 (1): X994_5424 [AIV74395.1]
GT9 (7): X994_1596 [AIV79361.1]; X994_4799 [AIV75543.1]; X994_3571 (WaaC) [AIV80106.1]; X994_3494 (WaaC) [AIV77098.1]; X994_1593 [AIV78544.1]; X994_1945 (WaaF) [AIV78202.1]; X994_4796 [AIV74142.1]
GT19 (1): X994_442 (LpxB) [AIV78484.1]
GT20 (2): X994_1693 (OtsA) [AIV77655.1]; X994_26 (OtsA) [AIV79827.1]
GT21 (2): X994_38 [AIV78260.1]; X994_2406 [AIV76725.1]
GT28 (1): X994_3124 (MurG) [AIV80038.1]
GT30 (1): X994_3496 [AIV77474.1]
GT41 (1): X994_2811 [AIV80035.1]
GT51 (6): X994_498 [AIV77489.1]; X994_4741 [AIV75600.1]; X994_2960 [AIV79051.1]; X994_4435 [AIV73947.1]; X994_3177 (MtgA) [AIV79441.1]; X994_3749 [AIV75379.1]
GT60 (1): X994_4575 [AIV76001.1]
GT83 (1): X994_608 [AIV76651.1]
GT104 (1): X994_12 [AIV78556.1]
GT107+GT107 (1): X994_3347 (fragment) [AIV78746.1]
GT112 (1): X994_5625 [AIV75617.1]
GT119 (2): X994_3123 (FtsW) [AIV78208.1]; X994_2520 (MrdB) [AIV79728.1]
GT121 (1): X994_1595 [AIV78745.1]
GTnc (3): X994_4194 (fragment) [AIV76154.1]; X994_3384 [AIV79310.1]; X994_5271 [AIV74833.1]
PL8 (1): X994_6505 (XlY) [AIV73723.1]
CE4 (1): X994_482 [AIV77589.1]
CE9 (1): X994_2200 (NagA) [AIV78020.1]
CE11 (2): X994_3369 [AIV79867.1]; X994_3131 (LpxC) [AIV78597.1]
AA5+CE3 (1): X994_842 [AIV79386.1]
AA10 (2): X994_4127 [AIV76464.1]; X994_2792 [AIV77632.1]
CBM13 (1): X994_6526 (fragment) [AIV73781.1]
CBM13+CBM13+AA5 (2): X994_5460 [AIV75065.1]; X994_1240 (fragment) [AIV77733.1]
CBM48+GH13 (3): X994_1261 (GlgX) [AIV80054.1]; X994_1262 (TreZ) [AIV78194.1]; X994_1260 (GlgB) [AIV77215.1]
CBM50 (5): X994_582 [AIV79845.1]; X994_637 [AIV78796.1]; X994_1279 [AIV79276.1]; X994_6177 [AIV75176.1]; X994_5357 [AIV75519.1]